Protein biosynthesis > ribosome biogenesis > small ribosomal subunit (SSU) > SSU processome > pre-40S ribosomal subunit nuclear assembly > MPP10 module
Selaginella moellendorffii, MapMan bin assignment (PLAZA 5.0)

Identifier: 17.1.3.2.1.1
Parent bin: Protein biosynthesis > ribosome biogenesis > small ribosomal subunit (SSU) > SSU processome > pre-40S ribosomal subunit nuclear assembly
Child terms with annotated genes: Protein biosynthesis > ribosome biogenesis > small ribosomal subunit (SSU) > SSU processome > pre-40S ribosomal subunit nuclear assembly > MPP10 module > assembly factor (Imp3) (2); Protein biosynthesis > ribosome biogenesis > small ribosomal subunit (SSU) > SSU processome > pre-40S ribosomal subunit nuclear assembly > MPP10 module > assembly factor (Imp4) (1); Protein biosynthesis > ribosome biogenesis > small ribosomal subunit (SSU) > SSU processome > pre-40S ribosomal subunit nuclear assembly > MPP10 module > assembly factor (Mpp10) (2)

Protein biosynthesis > ribosome biogenesis > small ribosomal subunit (SSU) > SSU processome > pre-40S ribosomal subunit nuclear assembly > MPP10 module > assembly factor (Imp3) (2):
- SMO089G0012
- SMO302G0020

Protein biosynthesis > ribosome biogenesis > small ribosomal subunit (SSU) > SSU processome > pre-40S ribosomal subunit nuclear assembly > MPP10 module > assembly factor (Imp4) (1):
- SMO118G0432

Protein biosynthesis > ribosome biogenesis > small ribosomal subunit (SSU) > SSU processome > pre-40S ribosomal subunit nuclear assembly > MPP10 module > assembly factor (Mpp10) (2):
- SMO275G0031
- SMO367G0656
